Ribosome 30S subunit in Neobacillus drentensis JC05

Genome GCF_021560175.1 (Bacilli); 21 of 21 orthologous groups present.

- RpsA, Ribosomal protein S1 (COG0539): L1999_RS20660 (WP_235740288.1, 379 aa)
- RpsB, Ribosomal protein S2 (COG0052): L1999_RS08650 (WP_235743164.1, 234 aa)
- RpsC, Ribosomal protein S3 (COG0092): L1999_RS00710 (WP_098533212.1, 218 aa)
- RpsD, Ribosomal protein S4 or related protein (COG0522): L1999_RS23240 (WP_215044145.1, 200 aa)
- RpsE, Ribosomal protein S5 (COG0098): L1999_RS00765 (WP_215047081.1, 166 aa)
- RpsF, Ribosomal protein S6 (COG0360): L1999_RS29440 (WP_098530221.1, 95 aa)
- RpsG, Ribosomal protein S7 (COG0049): L1999_RS00660 (WP_215047099.1, 156 aa)
- RpsH, Ribosomal protein S8 (COG0096): L1999_RS00750 (WP_098533206.1, 132 aa)
- RpsI, Ribosomal protein S9 (COG0103): L1999_RS00845 (WP_215047056.1, 130 aa)
- RpsJ, Ribosomal protein S10 (COG0051): L1999_RS00675 (WP_007085291.1, 102 aa)
- RpsK, Ribosomal protein S11 (COG0100): L1999_RS00805 (WP_024027886.1, 129 aa)
- RpsL, Ribosomal protein S12 (COG0048): L1999_RS00655 (WP_026565517.1, 140 aa)
- RpsM, Ribosomal protein S13 (COG0099): L1999_RS00800 (WP_215047072.1, 121 aa)
- RpsN, Ribosomal protein S14 (COG0199): L1999_RS00745 (WP_007085277.1, 61 aa)
- RpsO, Ribosomal protein S15P/S13E (COG0184): L1999_RS08740 (WP_024026799.1, 89 aa)
- RpsP, Ribosomal protein S16 (COG0228): L1999_RS08565 (WP_215040762.1, 90 aa)
- RpsQ, Ribosomal protein S17 (COG0186): L1999_RS00725 (WP_066094707.1, 87 aa)
- RpsR, Ribosomal protein S18 (COG0238): L1999_RS29430 (WP_007088219.1, 79 aa)
- RpsS, Ribosomal protein S19 (COG0185): L1999_RS00700 (WP_026565526.1, 92 aa)
- RpsT, Ribosomal protein S20 (COG0268): L1999_RS21985 (WP_235740511.1, 86 aa)
- RpsU, Ribosomal protein S21 (COG0828): L1999_RS21915 (WP_007087607.1, 57 aa)
